L-methionine biosynthesis via de novo pathway in Peribacillus asahii

Class: Amino-acid biosynthesis. Proteins placed by automatic annotation (unreviewed entries).

Sub-pathway: L-homoserine from L-aspartate
Step 1 of 3: aspartate kinase (EC 2.7.2.4). Genes: D1953_08680 (A0A398B8T7), D1953_07345 (A0A398BBB9), D1953_03160 (A0A398BLU1)
  L-aspartate + ATP = 4-phospho-L-aspartate + ADP [RHEA:23776]
Step 2 of 3: aspartate-semialdehyde dehydrogenase (EC 1.2.1.11). Genes: asd (D1953_07350, A0A398BE73)
  L-aspartate 4-semialdehyde + phosphate + NADP(+) = 4-phospho-L-aspartate + NADPH + H(+) [RHEA:24284]
Step 3 of 3: homoserine dehydrogenase (EC 1.1.1.3). Genes: D1953_15210 (A0A398B1L9), D1953_10965 (A0A398B768)
  L-homoserine + NADP(+) = L-aspartate 4-semialdehyde + NADPH + H(+) [RHEA:15761]

Sub-pathway: L-methionine from L-homocysteine (MetH route)
Step 1 of 1: methionine synthase (EC 2.1.1.13). Genes: metH (D1953_20070, A0A398B1E6)
  (6S)-5-methyl-5,6,7,8-tetrahydrofolate + L-homocysteine = (6S)-5,6,7,8-tetrahydrofolate + L-methionine [RHEA:11172]

Sub-pathway: O-acetyl-L-homoserine from L-homoserine
Step 1 of 1: homoserine O-acetyltransferase (EC 2.3.1.31). Genes: metAA (D1953_00735, A0A398BMW9)
  L-homoserine + acetyl-CoA = O-acetyl-L-homoserine + CoA [RHEA:13701]
